A KEGG organism pathway
Organism: Actinia tenebrosa (Australian red waratah sea anemone) (Eukaryotes > Animals > other Eumetazoa > Cnidarians)
Projected from a reference pathway through KEGG orthologs, so not all of it need apply to this organism.

## Genes
  116306576: X-ray repair cross-complementing protein 6-like isoform X1 [K10884]
  116290096: X-ray repair cross-complementing protein 5-like isoform X1 [K10885]
  116297780: protein artemis-like [K10887; EC 3.1.-.-]
  116309119: DNA-dependent protein kinase catalytic subunit-like [K06642; EC 2.7.11.1]
  116287104: DNA polymerase lambda-like [K03512; EC 2.7.7.7, 4.2.99.-]
  116307670: DNA-directed DNA/RNA polymerase mu-like [K03513; EC 2.7.7.7]
  116307123: DNA ligase 4-like [K10777; EC 6.5.1.1]
  116293812: DNA repair protein XRCC4-like [K10886]
  116295798: non-homologous end-joining factor 1-like isoform X1 [K10980]
  116290191: DNA repair protein RAD50-like [K10866; EC 3.6.-.-]
  116304270: double-strand break repair protein MRE11-like [K10865]
  116305224: flap endonuclease 1-like [K04799; EC 3.1.-.-]

This pathway is Non-homologous end-joining - Actinia tenebrosa (Australian red waratah sea anemone).
KEGG pathway aten03450
Class: Genetic Information Processing > Replication and repair
